One subsystem of 272917.10 (emmamglass/ProbioticsAndWomensHealth), a genome-scale metabolic model of Planococcus chinensis: 5 reactions and 5 genes.
The model file names no subsystems; reactions are grouped by the subsystem or pathway that their identifiers have in BiGG, VMH, KEGG or MetaCyc, so a group may be only a fragment of its pathway.
Gene identifiers with a prefix, such as gms:SOIL9_38760, appear to be sequence matches in KEGG and can belong to other species.

reaction | equation | compartment | EC | gene rule | PMID
4-fluoromuconolactone lyase (decyclizing) | 4-Fluoromuconolactone → 3-Fluoro-cis,cis-muconate + H+ | cytosol | 5.5.1.1 | gms:SOIL9_38760 or pmar:B0X71_17040 | -
4-fluorocatechol:oxygen 1,2-oxidoreductase | 4-Fluorocatechol + O2 ⇌ 3-Fluoro-cis,cis-muconate + 2 H+ | cytosol | 1.13.11.1 | pgq:FK545_06310 | -
3-fluorocatechol:oxygen 1,2-oxidoreductase | 3-Fluorocatechol + O2 ⇌ 2-Fluoro-cis,cis-muconate + 2 H+ | cytosol | 1.13.11.1 | pgq:FK545_06310 | -
5-fluoromuconolactone lactonohydrolase | 5-Fluoromuconolactone + H2O ⇌ F- + 2 H+ + Maleylacetate | cytosol | 3.1.1.45 | llu:AKJ09_01258 or pmeg:FNZ07_06465 | -
4-fluoromuconolactone lactonohydrolase | H2O + 4-Fluoromuconolactone ⇌ 2 H+ + F- + Maleylacetate | cytosol | 3.1.1.45 | llu:AKJ09_01258 or pmeg:FNZ07_06465 | -

Subsystem: Fluorobenzoate degradation